Pathway: Polyketide sugar unit biosynthesis - Paracoccus versutus
KEGG pathway pver00523
Organism: Paracoccus versutus (Prokaryotes > Bacteria > Alphaproteobacteria > Paracoccus)
The steps and any description are KEGG's general ones. This genome's genes are matched to them by orthology.
Class: Metabolism > Metabolism of terpenoids and polyketides

## dTDP-L-Rha biosynthesis, Glc-1P => dTDP-L-Rha (module M00793, complete in this genome)
1. D-Glucose 1-phosphate => dTDP-glucose. dTTP + D-Glucose 1-phosphate <=> Diphosphate + dTDP-glucose (R02328, EC 2.7.7.24). Catalysed by glucose-1-phosphate thymidylyltransferase: E3U25_16075.
2. dTDP-glucose => dTDP-4-oxo-6-deoxy-D-glucose. dTDP-glucose <=> dTDP-4-oxo-6-deoxy-D-glucose + H2O (R06513, EC 4.2.1.46). Catalysed by dTDP-glucose 4,6-dehydratase: rfbB (E3U25_16085).
3. dTDP-4-oxo-6-deoxy-D-glucose <=> dTDP-4-dehydro-beta-L-rhamnose (R06514, EC 5.1.3.13). Catalysed by dTDP-4-dehydrorhamnose 3,5-epimerase: rfbC (E3U25_16090).
4. dTDP-4-dehydro-beta-L-rhamnose => dTDP-L-rhamnose. dTDP-L-rhamnose + NADP+ <=> dTDP-4-dehydro-beta-L-rhamnose + NADPH + H+ (R02777, EC 1.1.1.133). Catalysed by dTDP-4-dehydrorhamnose reductase: rfbD (E3U25_16080).

## Compounds on the reference map, across all species
D-Glucose 1-phosphate; dTDP-4-dehydro-beta-L-rhamnose; dTDP-glucose; dTDP-6-deoxy-beta-L-talose; dTDP-L-rhamnose; dTDP-4-amino-4,6-dideoxy-D-glucose; dTDP-D-glucuronate; dTDP-3,4-dioxo-2,6-dideoxy-D-glucose; dTDP-D-fucose; dTDP-4-dimethylamino-4,6-dideoxy-5-C-methyl-D-allose; dTDP-4-oxo-5-C-methyl-L-rhamnose; dTDP-4-amino-4,6-dideoxy-5-C-methyl-D-allose; dTDP-4-oxo-6-deoxy-D-glucose; dTDP-3-oxo-6-deoxy-D-glucose; dTDP-3-oxo-4,6-dideoxy-D-glucose; dTDP-3-amino-3,4,6-trideoxy-D-glucose; dTDP-D-desosamine; dTDP-6-deoxy-D-allose; dTDP-3-methyl-4-oxo-2,6-dideoxy-L-allose; dTDP-L-mycarose; Maltol; dTDP-L-megosamine; dTDP-L-olivose; dTDP-L-oleandrose; dTDP-4-oxo-2,6-dideoxy-D-glucose; dTDP-3-amino-3,6-dideoxy-D-glucose; dTDP-4-oxo-6-deoxy-D-allose; dTDP-4-oxo-2,6-dideoxy-L-mannose; dTDP-4-oxo-2,6-dideoxy-D-allose; dTDP-D-mycaminose; dTDP-3-amino-2,3,6-trideoxy-4-keto-D-glucose; dTDP-5-dimethyl-L-lyxose; dTDP-3-oxo-2,6-dideoxy-D-glucose; dTDP-2,6-dideoxy-D-kanosamine; dTDP-D-angolosamine; dTDP-4-oxo-2,3,6-trideoxy-D-glucose; dTDP-4-amino-2,3,4,6-tetradeoxy-D-glucose; dTDP-D-forosamine; dTDP-3-methyl-4-oxo-2,6-dideoxy-D-glucose; dTDP-3-amino-3,6-dideoxy-alpha-D-galactopyranose; dTDP-3-dimethylamino-3,6-dideoxy-alpha-D-galactopyranose; dTDP-3-dehydro-6-deoxy-alpha-D-galactopyranose; dTDP-3-acetamido-3,6-dideoxy-alpha-D-galactopyranose; dTDP-alpha-D-fucofuranose; dTDP-3-O-methyl-4-oxo-2,6-dideoxy-L-mannose; dTDP-3-N,N-dimethylamino-2,3,6-trideoxy-4-keto-D-glucose; dTDP-3-N,N-dimethylamino-4-oxo-2,3,6-trideoxy-L-allose; dTDP-4-hydroxyamino-4,6-dideoxy-alpha-D-glucose; dTDP-4-deoxy-4-thio-alpha-D-digitoxose; dTDP-3-O-methyl-beta-L-rhamnose; dTDP-4-oxo-alpha-D-xylose; dTDP-4-oxo-2-deoxy-alpha-D-pentos-2-ene; dTDP-4-oxo-2-deoxy-beta-L-xylose; dTDP-4-amino-2,4-dideoxy-beta-L-xylose; dTDP-4-methylamino-2,4-dideoxy-beta-L-xylose; dTDP-4-ethylamino-3-O-methyl-2,4-dideoxy-L-threo-pentopyranose; dTDP-3-methyl-4-oxo-alpha-D-ribopyranose; dTDP-madurosamine

## Modules complete in this genome
  dTDP-L-Rha biosynthesis, Glc-1P => dTDP-L-Rha (M00793)

## Related pathways
  Novobiocin biosynthesis; Amino sugar and nucleotide sugar metabolism; Streptomycin biosynthesis
